Protein neddylation in Scleropages formosus

Class: Protein modification. Proteins placed by automatic annotation (unreviewed entries).

Other members. Genes: nae1 (A0A8C9RXP0), UBA3 (A0A8C9S4K7), uba3 (A0A8C9S7X7)
